Alanine and Aspartate Metabolism in Isoptericola dokdonensis DS 3
Subsystem of EMBL GEMs Isoptericola dokdonensis DS 3, a genome-scale metabolic model of Isoptericola dokdonensis DS 3. It holds 4 reactions and 5 genes.
The model file names no subsystems; reactions are grouped by the subsystem or pathway that their identifiers have in BiGG, VMH, KEGG or MetaCyc, so a group may be only a fragment of its pathway.

1. Alanine racemase, EC 5.1.1.1
   L-Alanine ⇌ D-Alanine  (cytosol)
   Genes: WP_068202494.1

2. L-alanine transaminase, EC 2.6.1.2
   2-Oxoglutarate + L-Alanine ⇌ L-Glutamate + Pyruvate  (cytosol)
   Genes: WP_068202302.1 or WP_068202956.1

3. Aspartate transaminase, EC 2.6.1.1
   2-Oxoglutarate + L-Aspartate ⇌ L-Glutamate + Oxaloacetate  (cytosol)
   Genes: WP_068202302.1 or WP_068202956.1 or WP_068203175.1

4. L-aspartate oxidase, EC 1.4.3.2
   L-Aspartate + H2O + O2 → Hydrogen peroxide + Ammonium + Oxaloacetate  (cytosol)
   Genes: WP_068203806.1

Genes: WP_068202494.1, WP_068202302.1, WP_068202956.1, WP_068203806.1, WP_068203175.1